Organism: Solanum tuberosum
Source: MapMan bin assignment (Mercator4 v7, UniTato)

Genes assigned to this bin (1):
- Soltu.DM.09G011290

MapMan bin: Protein homeostasis > ubiquitin-proteasome system > ubiquitin-fold protein conjugation > CULLIN-based E3 ubiquitin ligase activities > CUL3-based E3 ubiquitin ligase complexes > BTB/POZ substrate adaptor component activities > substrate adaptor
Identifier: 19.2.2.12.4.2.28
Parent bin: Protein homeostasis > ubiquitin-proteasome system > ubiquitin-fold protein conjugation > CULLIN-based E3 ubiquitin ligase activities > CUL3-based E3 ubiquitin ligase complexes > BTB/POZ substrate adaptor component activities
